Fatty acid biosynthesis in Marnyiella aurantia

Class: Lipid metabolism. Proteins placed by automatic annotation (unreviewed entries).

Member: beta-ketoacyl-[acyl-carrier-protein] synthase III (EC 2.3.1.180). Genes: fabH (H2507_03105, A0A7D7QTV8)
  malonyl-[ACP] + acetyl-CoA + H(+) = 3-oxobutanoyl-[ACP] + CO2 + CoA [RHEA:12080]
Member: 3-oxoacyl-[acyl-carrier-protein] reductase (EC 1.1.1.100). Genes: fabG (H2507_07980, A0A7D7QEH9)
  a (3R)-hydroxyacyl-[ACP] + NADP(+) = a 3-oxoacyl-[ACP] + NADPH + H(+) [RHEA:17397]
Member: beta-ketoacyl-[acyl-carrier-protein] synthase I (EC 2.3.1.41); beta-ketoacyl-[acyl-carrier-protein] synthase II (EC 2.3.1.179). Genes: fabF (H2507_11860, A0A7D7LNV3)
  a fatty acyl-[ACP] + malonyl-[ACP] + H(+) = a 3-oxoacyl-[ACP] + holo-[ACP] + CO2 [RHEA:22836]
  (9Z)-hexadecenoyl-[ACP] + malonyl-[ACP] + H(+) = 3-oxo-(11Z)-octadecenoyl-[ACP] + holo-[ACP] + CO2 [RHEA:55040]
Other members. Genes: accB (H2507_11285, A0A7D7LRU4), acpP (H2507_11865, A0A7D7QG11)
